Organism: Streptomyces resistomycificus. Proteins placed by automatic annotation (unreviewed entries).

Sub-pathway: L-threonine from L-aspartate
Step 1 of 5: aspartate kinase (EC 2.7.2.4). Genes: ADK37_02325 (A0A0L8LYH9)
  L-aspartate + ATP = 4-phospho-L-aspartate + ADP [RHEA:23776]
Step 2 of 5: aspartate-semialdehyde dehydrogenase (EC 1.2.1.11). Genes: asd (ADK37_27115, A0A0L8L2F5), asd (ADK37_02320, A0A0L8LYM3)
  L-aspartate 4-semialdehyde + phosphate + NADP(+) = 4-phospho-L-aspartate + NADPH + H(+) [RHEA:24284]
Step 3 of 5: homoserine dehydrogenase (EC 1.1.1.3). Genes: ADK37_19345 (A0A0L8L8I6)
  L-homoserine + NAD(+) = L-aspartate 4-semialdehyde + NADH + H(+) [RHEA:15757]
  L-homoserine + NADP(+) = L-aspartate 4-semialdehyde + NADPH + H(+) [RHEA:15761]
Step 4 of 5: homoserine kinase (EC 2.7.1.39). Genes: thrB (ADK37_19335, A0A0L8L8F4)
  L-homoserine + ATP = O-phospho-L-homoserine + ADP + H(+) [RHEA:13985]
Step 5 of 5: threonine synthase (EC 4.2.3.1). Genes: ADK37_19340 (A0A0L8L895)
  O-phospho-L-homoserine + H2O = L-threonine + phosphate [RHEA:10840]

Pathway: L-threonine biosynthesis (amino-acid biosynthesis) in Streptomyces resistomycificus.
